# Cell cycle organisation > mitosis and meiosis > metaphase to anaphase transition

Organism: Secale cereale
Source: MapMan bin assignment (PLAZA 5.0)

Cell cycle organisation > mitosis and meiosis > metaphase to anaphase transition > Anaphase-Promoting Complex/Cyclosome (APC/C)-dependent ubiquitination (29):
- GWHGASIY001075
- GWHGASIY001184
- GWHGASIY003092
- GWHGASIY003196
- GWHGASIY005294
- GWHGASIY006028
- GWHGASIY006702
- GWHGASIY009230
- GWHGASIY009409
- GWHGASIY010655
- GWHGASIY014784
- GWHGASIY021408
- GWHGASIY025842
- GWHGASIY025943
- GWHGASIY026915
- GWHGASIY029484
- GWHGASIY030013
- GWHGASIY030838
- GWHGASIY030841
- GWHGASIY032519
- GWHGASIY032788
- GWHGASIY032880
- GWHGASIY033695
- GWHGASIY035449
- GWHGASIY038301
- GWHGASIY038841
- GWHGASIY040403
- GWHGASIY040657
- GWHGASIY042721

Identifier: 13.3.3
Parent bin: Cell cycle organisation > mitosis and meiosis
Child terms with annotated genes: Cell cycle organisation > mitosis and meiosis > metaphase to anaphase transition > Anaphase-Promoting Complex/Cyclosome (APC/C)-dependent ubiquitination (29)
